Organism: Marinagarivorans cellulosilyticus GE09, genome GCF_021655555.1 (Gammaproteobacteria); 12 of 16 orthologous groups of one pathway present.

- RsmA, 16S rRNA A1518 and A1519 N6-dimethyltransferase RsmA/KsgA/DIM1 (COG0030; EC 2.1.1.182): MARGE09_RS18070 (WP_236984371.1, 269 aa)
- RsmB, 16S rRNA C967 or C1407 C5-methylase, RsmB/RsmF family (COG0144; EC 2.1.1.176): MARGE09_RS11030 (WP_236981891.1, 477 aa), MARGE09_RS20210 (WP_236987423.1, 448 aa)
- RsmC, 16S rRNA G1207 or 23S rRNA G1835 methylase RsmC/RlmG (COG2813; EC 2.1.1.172;EC 2.1.1.174): MARGE09_RS02790 (WP_236985836.1, 351 aa)
- RsmD, 16S rRNA G966 N2-methylase RsmD (COG0742; EC 2.1.1.171): MARGE09_RS20505 (WP_236985010.1, 230 aa)
- RsmE, 16S rRNA U1498 N3-methylase RsmE (COG1385; EC 2.1.1.193): MARGE09_RS06765 (WP_236986581.1, 241 aa), MARGE09_RS18035 (WP_236984357.1, 235 aa)
- RsmG, 16S rRNA G527 N7-methylase RsmG (COG0357; EC 2.1.1.170): MARGE09_RS21480 (WP_236985227.1, 223 aa)
- RmsH, 16S rRNA C1402 N4-methylase RsmH (COG0275; EC 2.1.1.199): MARGE09_RS10490 (WP_236987281.1, 315 aa)
- RsmI, 16S rRNA C1402 (ribose-2'-O) methylase RsmI (COG0313; EC 2.1.1.198): MARGE09_RS11110 (WP_255711636.1, 283 aa)
- RimM, 16S rRNA maturation factor RimM (COG0806): MARGE09_RS07240 (WP_236986672.1, 175 aa)
- RsuA, 16S rRNA U516 or 23S rRNA U2605 pseudouridylate synthase RsuA (COG1187; EC 5.4.99.19): MARGE09_RS02795 (WP_236985837.1, 234 aa), MARGE09_RS06255 (WP_236986488.1, 236 aa), MARGE09_RS15475 (WP_236983344.1, 287 aa), MARGE09_RS16320 (WP_236983670.1, 203 aa)
- YbeY, 16S rRNA maturation RNase YbeY (COG0319): MARGE09_RS16845 (WP_236983910.1, 161 aa)
- RlmE, 16S rRNA U1369 methylase RlmE/FtsJ (COG0293): MARGE09_RS06600 (WP_236986552.1, 205 aa)
Not found in this genome: IMP4 (COG2136), Nop10 (COG2260), Tsr3 (COG2042), GAR1 (COG3277)

Pathway or system: 16S rRNA modification.
